Flagellar assembly - Thermosediminibacter oceani
KEGG pathway toc02040
Organism: Thermosediminibacter oceani (Prokaryotes > Bacteria > Clostridia > Thermosediminibacter)
The steps and any description are KEGG's general ones. This genome's genes are matched to them by orthology.
Class: Cellular Processes > Cell motility

Genes:
  Toce_1094: flagellar hook-basal body complex subunit FliE [K02408]
  Toce_1095: flagellar M-ring protein FliF [K02409]
  Toce_1096: flagellar motor switch protein FliG [K02410]
  Toce_1097: Flagellar assembly protein FliH/Type III secretion system HrpE [K02411]
  Toce_1098: type III secretion system ATPase, FliI/YscN [K02412; EC 7.4.2.8]
  Toce_1099: flagellar export protein FliJ [K02413]
  Toce_1101: Flagellar hook-length control protein-like, C-terminal domain protein [K02414]
  Toce_1108: flagellar basal body-associated protein FliL [K02415]
  Toce_1109: flagellar motor switch protein FliM [K02416]
  Toce_1110: CheC, inhibitor of MCP methylation / FliN fusion protein [K02417]
  Toce_1113: flagellar biosynthetic protein FliP [K02419]
  Toce_1114: flagellar biosynthetic protein FliQ [K02420]
  Toce_1115: flagellar biosynthetic protein FliR [K02421]
  Toce_1117: flagellar biosynthesis protein FlhA [K02400]
  Toce_1116: flagellar biosynthetic protein FlhB [K02401]
  Toce_1092: flagellar basal-body rod protein FlgB [K02387]
  Toce_1093: flagellar basal-body rod protein FlgC [K02388]
  Toce_1102: flagellar hook capping protein [K02389]
  Toce_1104: fagellar hook-basal body protein [K02390]
  Toce_2011: flagellar basal-body rod protein FlgF [K02391]
  Toce_2010: flagellar basal-body rod protein FlgG [K02392]
  Toce_2009: Flagellar protein FlgJ [K02395]
  Toce_1597: flagellar hook-associated protein FlgK [K02396]
  Toce_1596: flagellar hook-associated protein 3 [K02397]
  Toce_1586: flagellin domain protein [K02406]
  Toce_1579: flagellar hook-associated 2 domain protein [K02407]
  Toce_1578: flagellar protein FliS [K02422]
  Toce_1106: MotA/TolQ/ExbB proton channel [K02556]
  Toce_1107: OmpA/MotB domain protein [K02557]
  Toce_1599: Anti-sigma-28 factor FlgM family protein [K02398]
  Toce_0933: RNA polymerase, sigma 70 subunit, RpoD [K03086]
  Toce_1856: RNA polymerase, sigma 54 subunit, RpoN/SigL [K03092]
  Toce_1125: RNA polymerase, sigma 28 subunit, FliA/WhiG subfamily [K02405]
